# Protein modification > lipidation > Cys-linked prenylation > farnesylcysteine recycling

Organism: Physcomitrium patens
Source: MapMan bin assignment (MapMan store resource 542)

Protein modification > lipidation > Cys-linked prenylation > farnesylcysteine recycling > farnesyl-L-cysteine lyase (FLCY) (1):
pp3c3_10560v3.1

Protein modification > lipidation > Cys-linked prenylation > farnesylcysteine recycling > farnesol dehydrogenase (FLDH) (1):
pp3c17_9770v3.1

Protein modification > lipidation > Cys-linked prenylation > farnesylcysteine recycling > farnesol kinase (FOLK) (2):
- pp3c17_18850v3.1
- pp3c2_17720v3.1

Identifier: 18.3.2.2
Parent bin: Protein modification > lipidation > Cys-linked prenylation
Child terms with annotated genes: Protein modification > lipidation > Cys-linked prenylation > farnesylcysteine recycling > farnesyl-L-cysteine lyase (FLCY) (1); Protein modification > lipidation > Cys-linked prenylation > farnesylcysteine recycling > farnesol dehydrogenase (FLDH) (1); Protein modification > lipidation > Cys-linked prenylation > farnesylcysteine recycling > farnesol kinase (FOLK) (2)
